UDP-alpha-D-glucuronate biosynthesis in Kozakia baliensis

Class: Nucleotide-sugar biosynthesis. Proteins placed by automatic annotation (unreviewed entries).

Sub-pathway: UDP-alpha-D-glucuronate from UDP-alpha-D-glucose
Step 1 of 1: UDP-glucose 6-dehydrogenase (EC 1.1.1.22). Genes: A0U89_05115 (A0A1D8UWT5)
  UDP-alpha-D-glucose + 2 NAD(+) + H2O = UDP-alpha-D-glucuronate + 2 NADH + 3 H(+) [RHEA:23596]
